Organism: Mus musculus (translated from human by orthology)
Evidence: text mining, prediction, high-throughput screens or automatic expansion of pathway diagrams; not curated as such by hand

Text-mined or predicted regulation:
1. Transcription factors without a cited paper, each regulates transcription of [this gene product]: Ctcf, Egr1, Esr1, Fos, Foxa1, Gata3, Stat1, Tal1, Tfap2c, Znf263 [PAZAR, DoRothEA confidence D]; Nr5a2 [HOCOMOCO, ReMap, DoRothEA confidence C]

Target: Fcn2
Identifier: O70497
Protein name: Ficolin-2